# Aqcoe5G043300 targets

Organism: Aquilegia coerulea
Source: PlantRegMap
Method: promoter scan with the factor's binding motif, no further support

Genes with the motif in their promoter (818):
Aqcoe7G243600, Aqcoe5G463800, Aqcoe3G182900, Aqcoe2G340600, Aqcoe5G359100, Aqcoe3G392600, Aqcoe5G381200, Aqcoe1G269800, Aqcoe1G475900, Aqcoe1G137900, Aqcoe5G196100, Aqcoe4G089500, Aqcoe4G106600, Aqcoe1G176500, Aqcoe6G123300, Aqcoe2G104100, Aqcoe5G358700, Aqcoe2G422800, Aqcoe1G432500, Aqcoe1G448000, Aqcoe3G378300, Aqcoe5G368800, Aqcoe6G067800, Aqcoe1G035700, Aqcoe1G192200,
Aqcoe4G067300, Aqcoe3G034700, Aqcoe3G314600, Aqcoe3G241200, Aqcoe5G102900, Aqcoe7G321800, Aqcoe2G173600, Aqcoe6G180500, Aqcoe1G348600, Aqcoe3G382900, Aqcoe7G233700, Aqcoe1G041700, Aqcoe5G162200, Aqcoe5G377700, Aqcoe6G080500, Aqcoe5G450900, Aqcoe7G333200, Aqcoe3G158900, Aqcoe2G102700, Aqcoe7G019000, Aqcoe3G314700, Aqcoe5G026100, Aqcoe2G310100, Aqcoe1G499200, Aqcoe5G099500,
Aqcoe2G270800, Aqcoe3G123800, Aqcoe7G432900, Aqcoe3G093200, Aqcoe2G418700, Aqcoe2G112400, Aqcoe5G034000, Aqcoe1G039600, Aqcoe1G009600, Aqcoe2G116000, Aqcoe1G322500, Aqcoe2G196700, Aqcoe5G369800, Aqcoe7G205100, Aqcoe6G247000, Aqcoe7G432200, Aqcoe1G407100, Aqcoe5G300800, Aqcoe7G402700, Aqcoe7G204600, Aqcoe6G201900, Aqcoe7G375900, Aqcoe4G245900, Aqcoe7G049500, Aqcoe2G317500,
Aqcoe7G249200, Aqcoe3G239200, Aqcoe1G465300, Aqcoe5G313000, Aqcoe3G059400, Aqcoe7G350600, Aqcoe4G147600, Aqcoe2G090100, Aqcoe7G134100, Aqcoe7G394500, Aqcoe1G068000, Aqcoe6G301100, Aqcoe1G178300, Aqcoe1G419100, Aqcoe7G344100, Aqcoe3G318200, Aqcoe3G214200, Aqcoe1G278800, Aqcoe3G008800, Aqcoe2G261800, Aqcoe2G145300, Aqcoe6G052800, Aqcoe7G127900, Aqcoe2G047500, Aqcoe4G165600,
Aqcoe2G042000, Aqcoe6G269400, Aqcoe2G362900, Aqcoe7G222400, Aqcoe3G237700, Aqcoe2G101700, Aqcoe7G255800, Aqcoe7G110300, Aqcoe7G297100, Aqcoe6G044400, Aqcoe4G211800, Aqcoe7G267400, Aqcoe2G332000, Aqcoe1G350900, Aqcoe5G348900, Aqcoe7G179700, Aqcoe3G035700, Aqcoe5G344200, Aqcoe6G121000, Aqcoe3G245800, Aqcoe3G145400, Aqcoe1G418500, Aqcoe5G170600, Aqcoe6G231500, Aqcoe3G109200,
Aqcoe3G279000, Aqcoe7G171400, Aqcoe4G035800, Aqcoe1G500500, Aqcoe3G064800, Aqcoe5G368700, Aqcoe3G378100, Aqcoe5G336300, Aqcoe5G309300, Aqcoe3G306900, Aqcoe7G040400, Aqcoe1G194200, Aqcoe2G401800, Aqcoe3G184600, Aqcoe2G089300, Aqcoe5G205400, Aqcoe1G379900, Aqcoe7G116700, Aqcoe7G183100, Aqcoe7G094200, Aqcoe7G006500, Aqcoe2G146700, Aqcoe1G089500, Aqcoe1G029400, Aqcoe1G390200,
Aqcoe1G000100, Aqcoe7G321900, Aqcoe4G245200, Aqcoe2G263700, Aqcoe7G211800, Aqcoe3G278500, Aqcoe6G215300, Aqcoe5G166400, Aqcoe3G007000, Aqcoe5G370000, Aqcoe6G045800, Aqcoe5G319900, Aqcoe3G220600, Aqcoe6G077500, Aqcoe2G362800, Aqcoe1G321000, Aqcoe1G123100, Aqcoe2G346800, Aqcoe3G416800, Aqcoe2G128400, Aqcoe6G008800, Aqcoe5G206300, Aqcoe5G359200, Aqcoe1G138000, Aqcoe3G378800,
Aqcoe5G300100, Aqcoe2G019500, Aqcoe7G031100, Aqcoe3G326500, Aqcoe1G287200, Aqcoe2G053700, Aqcoe6G256500, Aqcoe2G088500, Aqcoe3G084200, Aqcoe5G181200, Aqcoe1G147400, Aqcoe4G070200, Aqcoe1G089600, Aqcoe3G252400, Aqcoe5G336000, Aqcoe5G050700, Aqcoe5G333500, Aqcoe1G326400, Aqcoe6G121100, Aqcoe5G176300, Aqcoe7G265200, Aqcoe2G342500, Aqcoe3G137000, Aqcoe1G121200, Aqcoe2G328000,
Aqcoe7G415400, Aqcoe5G347300, Aqcoe7G360400, Aqcoe3G145200, Aqcoe1G041600, Aqcoe7G115800, Aqcoe6G041700, Aqcoe6G297300, Aqcoe2G401200, Aqcoe2G256400, Aqcoe7G018900, Aqcoe5G336600, Aqcoe3G007100, Aqcoe3G101500, Aqcoe3G219100, Aqcoe5G409600, Aqcoe7G369600, Aqcoe6G119100, Aqcoe7G261400, Aqcoe5G268000, Aqcoe3G420800, Aqcoe1G118000, Aqcoe6G026500, Aqcoe1G243600, Aqcoe1G006500,
Aqcoe1G025000, Aqcoe5G026000, Aqcoe4G226900, Aqcoe5G392700, Aqcoe5G344800, Aqcoe6G183900, Aqcoe2G081400, Aqcoe1G501100, Aqcoe7G367300, Aqcoe3G194000, Aqcoe7G279100, Aqcoe1G432400, Aqcoe7G295000, Aqcoe3G065400, Aqcoe1G384600, Aqcoe2G426200, Aqcoe4G276500, Aqcoe2G260800, Aqcoe7G063700, Aqcoe1G372900, Aqcoe7G017100, Aqcoe3G154900, Aqcoe1G407600, Aqcoe7G303400, Aqcoe1G035600,
Aqcoe4G003400, Aqcoe2G048100, Aqcoe5G433600, Aqcoe3G171000, Aqcoe1G387200, Aqcoe5G308800, Aqcoe7G439100, Aqcoe2G309900, Aqcoe1G468400, Aqcoe7G103900, Aqcoe2G044100, Aqcoe2G421700, Aqcoe3G049600, Aqcoe2G043100, Aqcoe1G326500, Aqcoe6G268000, Aqcoe3G393700, Aqcoe3G123700, Aqcoe1G066400, Aqcoe2G093400, Aqcoe5G113500, Aqcoe1G042200, Aqcoe7G148600, Aqcoe6G009100, Aqcoe7G377500,
Aqcoe7G096500, Aqcoe3G401600, Aqcoe5G066600, Aqcoe6G181500, Aqcoe2G359100, Aqcoe6G113000, Aqcoe5G303300, Aqcoe2G167300, Aqcoe1G476200, Aqcoe2G137200, Aqcoe3G346900, Aqcoe5G408300, Aqcoe1G367500, Aqcoe2G106500, Aqcoe4G253800, Aqcoe4G031700, Aqcoe3G300700, Aqcoe5G450600, Aqcoe2G356500, Aqcoe5G369900, Aqcoe0053s0002, Aqcoe2G043800, Aqcoe2G114000, Aqcoe7G414600, Aqcoe3G294600,
Aqcoe5G254800, Aqcoe1G004000, Aqcoe2G054100, Aqcoe2G187100, Aqcoe6G063400, Aqcoe1G179200, Aqcoe0403s0002, Aqcoe5G171300, Aqcoe2G016300, Aqcoe2G114200, Aqcoe1G251200, Aqcoe3G377700, Aqcoe3G246000, Aqcoe5G443200, Aqcoe7G134200, Aqcoe1G439200, Aqcoe7G117000, Aqcoe6G040300, Aqcoe5G114300, Aqcoe2G101900, Aqcoe6G071900, Aqcoe7G107900, Aqcoe5G130900, Aqcoe7G412000, Aqcoe6G041600,
Aqcoe5G363400, Aqcoe1G389700, Aqcoe2G046500, Aqcoe5G256600, Aqcoe6G294100, Aqcoe5G249900, Aqcoe5G046500, Aqcoe7G293100, Aqcoe7G183700, Aqcoe3G223100, Aqcoe2G319900, Aqcoe4G100100, Aqcoe7G124200, Aqcoe7G191600, Aqcoe1G110200, Aqcoe6G052600, Aqcoe1G489100, Aqcoe3G294000, Aqcoe5G212400, Aqcoe6G030400, Aqcoe6G135200, Aqcoe6G222700, Aqcoe6G227700, Aqcoe2G183800, Aqcoe4G261700,
Aqcoe4G160300, Aqcoe1G390900, Aqcoe3G342600, Aqcoe2G277200, Aqcoe5G220300, Aqcoe4G306300, Aqcoe7G276600, Aqcoe3G150800, Aqcoe7G130300, Aqcoe3G247600, Aqcoe6G299800, Aqcoe7G027200, Aqcoe3G087600, Aqcoe1G419200, Aqcoe7G334300, Aqcoe1G061600, Aqcoe6G270400, Aqcoe3G223000, Aqcoe1G467500, Aqcoe7G040700, Aqcoe2G397400, Aqcoe1G114100, Aqcoe7G005600, Aqcoe2G038100, Aqcoe3G258800,
Aqcoe6G231800, Aqcoe5G246500, Aqcoe7G415500, Aqcoe4G299200, Aqcoe6G054800, Aqcoe7G106400, Aqcoe3G356100, Aqcoe3G401300, Aqcoe3G218400, Aqcoe2G052500, Aqcoe5G142700, Aqcoe1G037200, Aqcoe3G262200, Aqcoe7G270000, Aqcoe6G194300, Aqcoe6G213600, Aqcoe6G192600, Aqcoe7G413200, Aqcoe1G268300, Aqcoe7G039600, Aqcoe6G126300, Aqcoe1G274500, Aqcoe2G196800, Aqcoe3G392000, Aqcoe2G330000,
Aqcoe7G432800, Aqcoe3G140300, Aqcoe5G403700, Aqcoe3G193200, Aqcoe3G308300, Aqcoe6G289500, Aqcoe5G301700, Aqcoe7G207000, Aqcoe2G026500, Aqcoe1G104600, Aqcoe6G302000, Aqcoe3G307400, Aqcoe1G431700, Aqcoe5G390200, Aqcoe7G390500, Aqcoe1G487200, Aqcoe2G325100, Aqcoe2G274400, Aqcoe1G262700, Aqcoe7G071500, Aqcoe2G068600, Aqcoe3G350000, Aqcoe1G467700, Aqcoe5G191500, Aqcoe4G302600,
Aqcoe1G432700, Aqcoe2G225100, Aqcoe7G115700, Aqcoe1G318700, Aqcoe3G401500, Aqcoe6G028300, Aqcoe5G195700, Aqcoe5G395500, Aqcoe5G434500, Aqcoe4G100700, Aqcoe6G142800, Aqcoe2G345300, Aqcoe2G209100, Aqcoe7G355300, Aqcoe6G268100, Aqcoe6G223500, Aqcoe3G416000, Aqcoe5G134500, Aqcoe4G264600, Aqcoe6G028200, Aqcoe2G247500, Aqcoe7G420600, Aqcoe7G432700, Aqcoe6G069200, Aqcoe2G109200,
Aqcoe5G171600, Aqcoe1G083300, Aqcoe3G339600, Aqcoe2G391000, Aqcoe7G306800, Aqcoe2G081000, Aqcoe7G190500, Aqcoe1G214300, Aqcoe5G425500, Aqcoe3G016500, Aqcoe6G316500, Aqcoe5G102800, Aqcoe4G253300, Aqcoe1G125900, Aqcoe2G334900, Aqcoe6G146200, Aqcoe2G259000, Aqcoe3G283400, Aqcoe4G258300, Aqcoe3G099900, Aqcoe2G318400, Aqcoe1G274300, Aqcoe5G169500, Aqcoe7G218800, Aqcoe4G076500,
Aqcoe3G289100, Aqcoe7G271200, Aqcoe7G336600, Aqcoe3G076900, Aqcoe6G293300, Aqcoe4G031900, Aqcoe3G298800, Aqcoe1G052200, Aqcoe2G191100, Aqcoe2G436300, Aqcoe4G082700, Aqcoe4G065800, Aqcoe3G341800, Aqcoe5G139700, Aqcoe1G379000, Aqcoe2G274300, Aqcoe3G156900, Aqcoe2G114100, Aqcoe1G493000, Aqcoe5G153000, Aqcoe1G013300, Aqcoe3G210000, Aqcoe4G220800, Aqcoe1G170700, Aqcoe6G040500,
Aqcoe2G099500, Aqcoe1G113500, Aqcoe6G121200, Aqcoe6G103700, Aqcoe4G204800, Aqcoe6G037600, Aqcoe5G050600, Aqcoe1G217400, Aqcoe2G088900, Aqcoe1G381000, Aqcoe7G441100, Aqcoe4G290900, Aqcoe5G090700, Aqcoe5G387500, Aqcoe1G467200, Aqcoe6G039000, Aqcoe1G423600, Aqcoe2G055600, Aqcoe4G240000, Aqcoe3G057800, Aqcoe6G018600, Aqcoe1G312600, Aqcoe3G127100, Aqcoe2G107600, Aqcoe6G041300,
Aqcoe4G147800, Aqcoe1G451600, Aqcoe6G181400, Aqcoe1G030000, Aqcoe6G064300, Aqcoe3G245500, Aqcoe4G178000, Aqcoe5G277100, Aqcoe6G297400, Aqcoe2G231600, Aqcoe5G373800, Aqcoe1G168400, Aqcoe1G310600, Aqcoe5G434600, Aqcoe7G139600, Aqcoe1G364100, Aqcoe6G044300, Aqcoe6G281800, Aqcoe1G313600, Aqcoe7G255500, Aqcoe5G009100, Aqcoe2G005300, Aqcoe2G292100, Aqcoe3G305400, Aqcoe2G089200,
Aqcoe3G175100, Aqcoe5G375600, Aqcoe2G143300, Aqcoe1G045700, Aqcoe2G392400, Aqcoe7G310100, Aqcoe7G006100, Aqcoe5G036800, Aqcoe4G196000, Aqcoe7G344900, Aqcoe1G154900, Aqcoe5G281300, Aqcoe6G078800, Aqcoe5G151600, Aqcoe5G366600, Aqcoe7G218500, Aqcoe7G179500, Aqcoe3G200600, Aqcoe3G320300, Aqcoe3G317100, Aqcoe2G330100, Aqcoe6G041400, Aqcoe7G072300, Aqcoe3G201100, Aqcoe2G292000,
Aqcoe2G091600, Aqcoe2G311000, Aqcoe3G259800, Aqcoe5G163500, Aqcoe6G097700, Aqcoe7G351300, Aqcoe5G207300, Aqcoe4G270900, Aqcoe3G145500, Aqcoe1G303700, Aqcoe2G061300, Aqcoe7G056100, Aqcoe2G367200, Aqcoe3G122100, Aqcoe7G019900, Aqcoe6G134200, Aqcoe5G155500, Aqcoe7G324400, Aqcoe1G225400, Aqcoe1G500100, Aqcoe4G187200, Aqcoe2G330800, Aqcoe6G233500, Aqcoe5G074600, Aqcoe3G107300,
Aqcoe2G371500, Aqcoe5G450800, Aqcoe3G292300, Aqcoe7G315300, Aqcoe5G090300, Aqcoe1G086800, Aqcoe5G097400, Aqcoe1G066500, Aqcoe1G381600, Aqcoe7G052500, Aqcoe6G246300, Aqcoe5G249800, Aqcoe5G317400, Aqcoe1G457900, Aqcoe5G076300, Aqcoe3G259300, Aqcoe2G376200, Aqcoe2G255000, Aqcoe5G195900, Aqcoe3G118100, Aqcoe5G440700, Aqcoe2G221200, Aqcoe3G306800, Aqcoe6G226200, Aqcoe1G325900,
Aqcoe1G009900, Aqcoe6G220000, Aqcoe4G045900, Aqcoe2G127900, Aqcoe1G218300, Aqcoe2G116600, Aqcoe3G274300, Aqcoe3G332400, Aqcoe7G006300, Aqcoe3G225800, Aqcoe1G467600, Aqcoe1G172500, Aqcoe5G408900, Aqcoe5G109900, Aqcoe2G179800, Aqcoe3G405200, Aqcoe6G040600, Aqcoe6G169700, Aqcoe7G279000, Aqcoe2G229400, Aqcoe5G216800, Aqcoe3G068200, Aqcoe5G389500, Aqcoe7G287500, Aqcoe2G127400,
Aqcoe4G097200, Aqcoe1G262400, Aqcoe3G189200, Aqcoe6G017300, Aqcoe6G155400, Aqcoe5G313500, Aqcoe1G194800, Aqcoe2G233600, Aqcoe6G122000, Aqcoe3G179600, Aqcoe1G029900, Aqcoe6G078400, Aqcoe4G243200, Aqcoe4G188600, Aqcoe2G205700, Aqcoe4G167500, Aqcoe3G275400, Aqcoe6G243200, Aqcoe2G102800, Aqcoe1G336500, Aqcoe3G206300, Aqcoe7G125400, Aqcoe1G313500, Aqcoe5G136500, Aqcoe5G074000,
Aqcoe5G299000, Aqcoe3G295800, Aqcoe4G178600, Aqcoe7G002900, Aqcoe3G114000, Aqcoe1G115800, Aqcoe1G226600, Aqcoe1G068700, Aqcoe2G248200, Aqcoe3G172100, Aqcoe7G176600, Aqcoe4G025200, Aqcoe3G236000, Aqcoe1G127200, Aqcoe6G222600, Aqcoe5G139000, Aqcoe7G110200, Aqcoe4G150700, Aqcoe3G392200, Aqcoe4G170300, Aqcoe1G047700, Aqcoe2G012000, Aqcoe6G137800, Aqcoe3G236700, Aqcoe2G290700,
Aqcoe1G350600, Aqcoe7G006000, Aqcoe7G111300, Aqcoe7G409300, Aqcoe6G028100, Aqcoe6G034500, Aqcoe1G465000, Aqcoe4G070000, Aqcoe5G276400, Aqcoe5G417900, Aqcoe1G351800, Aqcoe1G501200, Aqcoe7G393100, Aqcoe4G254100, Aqcoe3G301900, Aqcoe1G373700, Aqcoe4G270800, Aqcoe1G330300, Aqcoe2G337900, Aqcoe3G089200, Aqcoe1G353500, Aqcoe3G337200, Aqcoe5G443600, Aqcoe3G178300, Aqcoe4G235900,
Aqcoe7G292500, Aqcoe2G340500, Aqcoe7G246300, Aqcoe6G111100, Aqcoe4G311600, Aqcoe6G115700, Aqcoe1G134100, Aqcoe1G061700, Aqcoe7G414500, Aqcoe2G290600, Aqcoe7G349500, Aqcoe5G310100, Aqcoe1G280600, Aqcoe6G173100, Aqcoe3G186100, Aqcoe2G404000, Aqcoe2G253800, Aqcoe7G393200, Aqcoe7G027300, Aqcoe5G219900, Aqcoe5G098500, Aqcoe3G216200, Aqcoe1G012600, Aqcoe1G355800, Aqcoe7G042300,
Aqcoe1G346400, Aqcoe4G312200, Aqcoe5G250200, Aqcoe1G214200, Aqcoe2G074900, Aqcoe7G082600, Aqcoe5G049100, Aqcoe5G358400, Aqcoe1G039700, Aqcoe1G116200, Aqcoe5G051100, Aqcoe3G410400, Aqcoe2G082000, Aqcoe1G231700, Aqcoe3G356000, Aqcoe1G380200, Aqcoe3G118000, Aqcoe4G045800, Aqcoe2G088600, Aqcoe2G065100, Aqcoe1G099500, Aqcoe5G152200, Aqcoe6G148800, Aqcoe7G313600, Aqcoe7G106900,
Aqcoe2G287200, Aqcoe1G141300, Aqcoe7G188200, Aqcoe5G194700, Aqcoe1G318100, Aqcoe3G431200, Aqcoe1G188900, Aqcoe2G436500, Aqcoe3G206200, Aqcoe4G207800, Aqcoe5G355400, Aqcoe5G336500, Aqcoe2G432800, Aqcoe3G431000, Aqcoe7G226000, Aqcoe4G139300, Aqcoe1G487100, Aqcoe1G273600, Aqcoe7G311400, Aqcoe5G265400, Aqcoe3G139800, Aqcoe2G341900, Aqcoe7G432300, Aqcoe7G037800, Aqcoe2G060100,
Aqcoe2G390800, Aqcoe7G075600, Aqcoe5G083300, Aqcoe6G170800, Aqcoe1G390800, Aqcoe1G334300, Aqcoe7G285000, Aqcoe1G211000, Aqcoe6G298600, Aqcoe1G307400, Aqcoe7G411900, Aqcoe1G188100, Aqcoe1G162100, Aqcoe3G382600, Aqcoe4G312400, Aqcoe3G181000, Aqcoe3G383000, Aqcoe2G388200
